Organism: Oryza sativa ssp. indica
Source: MapMan bin assignment (PLAZA 5.0)

Genes assigned to this bin (3):
- OsR498G0613293100.01
- OsR498G0917849000.01
- OsR498G0917848800.01

MapMan bin: Cell wall organisation > pectin > homogalacturonan > biosynthesis > GAUT1:GAUT7 galacturonosyltransferase heterodimer > component GAUT1
Identifier: 21.3.1.1.1.1
Parent bin: Cell wall organisation > pectin > homogalacturonan > biosynthesis > GAUT1:GAUT7 galacturonosyltransferase heterodimer
